MapMan bin: Lipid metabolism > fatty acid metabolism > mitochondrial fatty acid synthase (mtFAS) system > enoyl-ACP reductase (mtER)
Species: Cucumis sativus
Database: MapMan bin assignment (MapMan store resource 536)
Identifier: 5.1.5.7
Parent bin: Lipid metabolism > fatty acid metabolism > mitochondrial fatty acid synthase (mtFAS) system

Genes assigned to this bin (1):
- csav3_1g012760
